AGORA2 Lachnospiraceae nov ERR1022402: Exchange/demand reaction
Organism: Lachnospiraceae nov ERR1022402
111 reactions and 106 genes.
Reactions are grouped by the subsystem they have in other AGORA2 strains.

1. Demand for ATP, Cytosolic
   ATP + Water → ADP + proton + hydrogenphosphate  (cytoplasm)

2. DNA replication
   → DNA replication  (cytoplasm)
   Genes: ERR1022402.contigs.RAST.CDS.2005 and unknown gene and ERR1022402.contigs.RAST.CDS.2397 and ERR1022402.contigs.RAST.CDS.1743 and ERR1022402.contigs.RAST.CDS.1131 and ERR1022402.contigs.RAST.CDS.1268 and unknown gene and (ERR1022402.contigs.RAST.CDS.1880 or ERR1022402.contigs.RAST.CDS.1127) and (ERR1022402.contigs.RAST.CDS.1126 or ERR1022402.contigs.RAST.CDS.1881) and ERR1022402.contigs.RAST.CDS.409 and unknown gene and ERR1022402.contigs.RAST.CDS.1130 and (ERR1022402.contigs.RAST.CDS.2078 or ERR1022402.contigs.RAST.CDS.1310) and ERR1022402.contigs.RAST.CDS.588 and ERR1022402.contigs.RAST.CDS.267 and unknown gene and ERR1022402.contigs.RAST.CDS.626 and (ERR1022402.contigs.RAST.CDS.3116 or ERR1022402.contigs.RAST.CDS.2514 or ERR1022402.contigs.RAST.CDS.522) and ERR1022402.contigs.RAST.CDS.2537 and ERR1022402.contigs.RAST.CDS.2538 and ERR1022402.contigs.RAST.CDS.1646 and unknown gene and (ERR1022402.contigs.RAST.CDS.756 or ERR1022402.contigs.RAST.CDS.187)

3. Protein biosynthesis
   → Protein biosynthesis  (cytoplasm)
   Genes: ERR1022402.contigs.RAST.CDS.2847 and unknown gene and ERR1022402.contigs.RAST.CDS.2749 and ERR1022402.contigs.RAST.CDS.2846 and ERR1022402.contigs.RAST.CDS.1745 and ERR1022402.contigs.RAST.CDS.2844 and ERR1022402.contigs.RAST.CDS.1918 and ERR1022402.contigs.RAST.CDS.2952 and ERR1022402.contigs.RAST.CDS.1967 and unknown gene and ERR1022402.contigs.RAST.CDS.2235 and ERR1022402.contigs.RAST.CDS.2831 and ERR1022402.contigs.RAST.CDS.1309 and unknown gene and ERR1022402.contigs.RAST.CDS.2635 and unknown gene and ERR1022402.contigs.RAST.CDS.2134 and ERR1022402.contigs.RAST.CDS.1969 and ERR1022402.contigs.RAST.CDS.2838 and ERR1022402.contigs.RAST.CDS.2836 and ERR1022402.contigs.RAST.CDS.950 and ERR1022402.contigs.RAST.CDS.620 and ERR1022402.contigs.RAST.CDS.2843 and ERR1022402.contigs.RAST.CDS.1614 and ERR1022402.contigs.RAST.CDS.1936 and ERR1022402.contigs.RAST.CDS.2817 and (ERR1022402.contigs.RAST.CDS.3025 or ERR1022402.contigs.RAST.CDS.3155) and ERR1022402.contigs.RAST.CDS.2845 and ERR1022402.contigs.RAST.CDS.2833 and ERR1022402.contigs.RAST.CDS.2633 and (ERR1022402.contigs.RAST.CDS.952 or ERR1022402.contigs.RAST.CDS.3202) and ERR1022402.contigs.RAST.CDS.2822 and ERR1022402.contigs.RAST.CDS.1640 and ERR1022402.contigs.RAST.CDS.474 and ERR1022402.contigs.RAST.CDS.2842 and ERR1022402.contigs.RAST.CDS.630 and ERR1022402.contigs.RAST.CDS.2840 and ERR1022402.contigs.RAST.CDS.352 and ERR1022402.contigs.RAST.CDS.616 and unknown gene and ERR1022402.contigs.RAST.CDS.2534 and ERR1022402.contigs.RAST.CDS.1311 and ERR1022402.contigs.RAST.CDS.2958 and ERR1022402.contigs.RAST.CDS.2837 and ERR1022402.contigs.RAST.CDS.2522 and ERR1022402.contigs.RAST.CDS.3203 and ERR1022402.contigs.RAST.CDS.2830 and unknown gene and (ERR1022402.contigs.RAST.CDS.290 or ERR1022402.contigs.RAST.CDS.1120) and ERR1022402.contigs.RAST.CDS.2399 and ERR1022402.contigs.RAST.CDS.949 and ERR1022402.contigs.RAST.CDS.2821 and ERR1022402.contigs.RAST.CDS.2829 and ERR1022402.contigs.RAST.CDS.2953 and ERR1022402.contigs.RAST.CDS.2957 and ERR1022402.contigs.RAST.CDS.951 and ERR1022402.contigs.RAST.CDS.2956 and ERR1022402.contigs.RAST.CDS.363 and ERR1022402.contigs.RAST.CDS.2839 and ERR1022402.contigs.RAST.CDS.2292 and ERR1022402.contigs.RAST.CDS.2848 and ERR1022402.contigs.RAST.CDS.2057 and ERR1022402.contigs.RAST.CDS.2834 and unknown gene and ERR1022402.contigs.RAST.CDS.2750 and ERR1022402.contigs.RAST.CDS.587 and ERR1022402.contigs.RAST.CDS.42 and ERR1022402.contigs.RAST.CDS.2849 and ERR1022402.contigs.RAST.CDS.2392 and ERR1022402.contigs.RAST.CDS.1679 and ERR1022402.contigs.RAST.CDS.2820 and ERR1022402.contigs.RAST.CDS.2841 and ERR1022402.contigs.RAST.CDS.1132 and ERR1022402.contigs.RAST.CDS.2832 and ERR1022402.contigs.RAST.CDS.1615 and ERR1022402.contigs.RAST.CDS.2835 and ERR1022402.contigs.RAST.CDS.2521

4. RNA transcription
   → RNA transcription  (cytoplasm)
   Genes: ERR1022402.contigs.RAST.CDS.2819 and unknown gene and ERR1022402.contigs.RAST.CDS.627 and ERR1022402.contigs.RAST.CDS.617 and unknown gene and ERR1022402.contigs.RAST.CDS.757 and ERR1022402.contigs.RAST.CDS.2954 and ERR1022402.contigs.RAST.CDS.2955 and unknown genes and ERR1022402.contigs.RAST.CDS.1649 and ERR1022402.contigs.RAST.CDS.2526 and ERR1022402.contigs.RAST.CDS.1133

Boundary reactions, cytoplasm, leaves the system: 4-Hydroxy-benzyl alcohol; 5-deoxyribose; Hydroquinone.

Boundary reactions, extracellular, both ways: meso-2,6-Diaminoheptanedioate; (3,4-dihydroxyphenyl)acetate; 3-Hydroxyphenylacetate; Acetate; Acetoacetate; Acetaldehyde; N-acetyl-D-glucosamine; Adenosylcobalamin; L-alanine; L-alanyl-L-aspartate; L-alanyl-L-glutamine; L-alanyl-L-glutamate; L-alanylglycine; L-alanyl-L-histidine; L-alanyl-L-leucine; L-alanyl-L-threonine; L-arabinose; Arbutin; L-asparagine; Biotin; Butyrate; benzoate; Benzamide; calcium(2+); Cob(I)alamin; Cob(II)alamin; Cadmium; L-cysteinylglycine; Citrate; Chloride; Carbon dioxide; Co2+; chromate; Cu2+; 2-deoxy-D-ribose; Ethanol; Fe2+; Fe3+; Folate; Formate; D-Fructose; galactitol; D-Glucosamine; D-glucose; Glycyl-L-asparagine; Glycyl-L-aspartate; glycine betaine; Gly-Cys; Glycyl-L-glutamine; Glycyl-L-glutamate; Glycylleucine; Glycyl-L-methionine; Glycylphenylalanine; Glycylproline; Glycyl-L-tyrosine; proton; Water; Hg2+; Hypoxanthine; L-isoleucine; potassium; L-leucine; Maltose; Maltohexaose; maltotriose; D-Mannose; L-methionyl-L-alanine; magnesium; Mn2+; D-Mannitol; Molybdate; Menaquinone 7; Sodium; Ammonium; NMN; O2; octadecanoate (n-C18:0); Lead; L-phenylalanine; Protoheme; hydrogenphosphate; (R)-Pantothenate; L-proline; Putrescine; D-ribose; Riboflavin; Salicin; D-glucitol; L-serine; Siroheme; sulfate; Spermidine; Succinate; Sucrose; Thiamin; L-threonine; Trehalose; L-tryptophan; L-tyrosine; L-valine; aldehydo-D-xylose; Zinc.

Boundary reactions, cytoplasm, both ways: Produced biomass; Peptidoglycan polymer (n-1 subunits).